One subsystem of AGORA2 Salmonella bongori serovar 66 z41 str SA19983605, a genome-scale metabolic model of Salmonella bongori serovar 66 z41 str SA19983605, version 2.01: 165 reactions and 102 genes.

reaction | equation | compartment | EC | gene rule | PMID
Demand for ATP, Cytosolic | ATP + H2O => ADP + H+ + phosphate | cytosol | - | - | -
DNA replication | => DNA replication | cytosol | - | LFZ56_RS00005 and unknown gene and LFZ56_RS06465 and LFZ56_RS07320 and unknown gene and LFZ56_RS15465 and unknown gene and LFZ56_RS17270 and unknown gene and LFZ56_RS10010 and unknown gene and LFZ56_RS12785 and LFZ56_RS00020 and LFZ56_RS03485 and LFZ56_RS03455 and LFZ56_RS20135 and LFZ56_RS20780 and LFZ56_RS16125 and LFZ56_RS00010 and unknown gene and LFZ56_RS03285 and unknown gene and LFZ56_RS21455 | -
Protein biosynthesis | => Protein biosynthesis | cytosol | - | LFZ56_RS18195 and LFZ56_RS12030 and LFZ56_RS06090 and LFZ56_RS18210 and LFZ56_RS01920 and unknown gene and (LFZ56_RS02015 or LFZ56_RS16210) and (LFZ56_RS18865 or LFZ56_RS01710) and LFZ56_RS01915 and LFZ56_RS02030 and LFZ56_RS14010 and LFZ56_RS17350 and LFZ56_RS00825 and LFZ56_RS05245 and LFZ56_RS02020 and LFZ56_RS02040 and LFZ56_RS21965 and LFZ56_RS02075 and LFZ56_RS01905 and unknown genes and LFZ56_RS19360 and LFZ56_RS09110 and LFZ56_RS02005 and LFZ56_RS05560 and LFZ56_RS01945 and LFZ56_RS01980 and LFZ56_RS07875 and LFZ56_RS01990 and LFZ56_RS01950 and LFZ56_RS01965 and LFZ56_RS15960 and LFZ56_RS02025 and LFZ56_RS02590 and LFZ56_RS01870 and LFZ56_RS01940 and unknown gene and LFZ56_RS04265 and LFZ56_RS06515 and LFZ56_RS02695 and LFZ56_RS01930 and LFZ56_RS02365 and LFZ56_RS12835 and LFZ56_RS02370 and LFZ56_RS09065 and LFZ56_RS19050 and LFZ56_RS20525 and LFZ56_RS01975 and LFZ56_RS03290 and LFZ56_RS01970 and LFZ56_RS11570 and LFZ56_RS05575 and LFZ56_RS20540 and LFZ56_RS01985 and (LFZ56_RS16215 or LFZ56_RS20775) and LFZ56_RS17245 and LFZ56_RS02000 and LFZ56_RS19375 and LFZ56_RS00490 and LFZ56_RS12020 and LFZ56_RS19365 and LFZ56_RS01865 and LFZ56_RS01995 and LFZ56_RS00820 and LFZ56_RS02585 and LFZ56_RS01955 and LFZ56_RS12000 and LFZ56_RS20530 and LFZ56_RS01960 and LFZ56_RS13810 and LFZ56_RS00485 and LFZ56_RS01910 and LFZ56_RS12005 and LFZ56_RS15455 and LFZ56_RS12015 and LFZ56_RS01925 and LFZ56_RS01935 | -
RNA transcription | => RNA transcription | cytosol | - | LFZ56_RS03280 and unknown gene and LFZ56_RS02675 and LFZ56_RS21960 and unknown gene and LFZ56_RS03345 and LFZ56_RS20520 and LFZ56_RS05810 and LFZ56_RS20515 and unknown gene and LFZ56_RS05570 and LFZ56_RS06850 and LFZ56_RS02035 | -
Boundary reactions, cytosol, leaves the system: 4-Hydroxy-benzyl alcohol; 5-deoxyribose; Hydroquinone.
Boundary reactions, cytosol, both ways: 4,5-dihydroxy-2,3-pentanedione; Produced biomass; Peptidoglycan polymer (n-1 subunits).
Boundary reactions, extracellular space, both ways: 1,5-Diaminopentane; meso-2,6-Diaminoheptanedioate; (3,4-dihydroxyphenyl)acetate; 3-Hydroxyphenylacetate; 4-Aminobutanoate; Acetate; Acetaldehyde; N-acetyl-D-glucosamine; Adenosine; Adenosylcobalamin; 2-Oxoglutarate; D-alanine; L-alanine; L-alanyl-L-aspartate; L-alanyl-L-glutamine; L-alanyl-L-glutamate; L-alanylglycine; L-alanyl-L-histidine; L-alanyl-L-leucine; L-alanyl-L-threonine; L-arabinose; Arbutin; L-arginine; L-aspartate; benzoate; Benzamide; calcium(2+); Cob(I)alamin; Cob(II)alamin; Cadmium; L-cysteinylglycine; Citrate; Chloride; Carbon dioxide; Co2+; L-Carnitine; cytosine; crotonobetaine; Cu2+; Cytidine; 2-deoxyadenosine; Deoxycytidine; laurate; Deoxyguanosine; Deoxyinosine; 2-deoxy-D-ribose; Deoxyuridine; Ethanol; Fe2+; Fe3+; Ferrichrome; Folate; Formate; D-Fructose; L-Fucose 1-phosphate; Fumarate; D-Glucose 6-phosphate; D-Galactose; D-Galactarate; galactitol; D-Galacturonate; D-Glucosamine; gamma-butyrobetaine; D-glucose; D-gluconate; D-glucarate(2-); D-glucuronate; L-glutamine; L-glutamate; Glycine; Glycyl-L-asparagine; Glycyl-L-aspartate; glycine betaine; Glycerol; Glycerol 3-phosphate; Gly-Cys; Glycyl-L-glutamine; Glycyl-L-glutamate; Glycylleucine; Glycyl-L-methionine; Glycylphenylalanine; Glycylproline; Glycyl-L-tyrosine; Guanosine; proton; Water; Hexadecanoate (n-C16:0); Hg2+; L-histidine; Hypoxanthine; L-Idonate; L-isoleucine; Inosine; potassium; D-lactate; L-lactate; L-leucine; L-lysine; L-malate; Maltose; Maltohexaose; maltotriose; D-Mannose; D-Mannose 6-phosphate; mannotriose (beta-1,4); Melibiose; D-Methionine; L-methionine; L-methionyl-L-alanine; L-methionine-R-sulfoxide; L-Methionine Sulfoxide; magnesium; Mn2+; D-Mannitol; Sodium; Ammonium; nickel; NMN; O2; octadecanoate (n-C18:0); Ornithine; Lead; L-phenylalanine; Protoheme; hydrogenphosphate; (R)-Pantothenate; Diphosphate; Phenylpropanoate; L-proline; Putrescine; D-ribose; L-Rhamnose; Salicin; D-glucitol; D-serine; L-serine; Siroheme; sulfate; Spermidine; Succinate; Sucrose; Thiamin; L-threonine; Thymidine; Trehalose; L-tryptophan; thiosulfate(2-); tetradecanoate (n-C14:0); L-tyrosine; uracil.
Boundary reactions, extracellular space, both ways: Uridine; L-valine; Xanthine; aldehydo-D-xylose; Zinc.

Genes: LFZ56_RS00005, LFZ56_RS06465, LFZ56_RS07320, LFZ56_RS15465, LFZ56_RS17270, LFZ56_RS10010, LFZ56_RS12785, LFZ56_RS00020, LFZ56_RS03485, LFZ56_RS03455, LFZ56_RS20135, LFZ56_RS20780, LFZ56_RS16125, LFZ56_RS00010, LFZ56_RS03285, LFZ56_RS21455, LFZ56_RS18195, LFZ56_RS12030, LFZ56_RS06090, LFZ56_RS18210, LFZ56_RS01920, LFZ56_RS02015, LFZ56_RS16210, LFZ56_RS18865, LFZ56_RS01710, LFZ56_RS01915, LFZ56_RS02030, LFZ56_RS14010, LFZ56_RS17350, LFZ56_RS00825, LFZ56_RS05245, LFZ56_RS02020, LFZ56_RS02040, LFZ56_RS21965, LFZ56_RS02075, LFZ56_RS01905, LFZ56_RS19360, LFZ56_RS09110, LFZ56_RS02005, LFZ56_RS05560, LFZ56_RS01945, LFZ56_RS01980, LFZ56_RS07875, LFZ56_RS01990, LFZ56_RS01950, LFZ56_RS01965, LFZ56_RS15960, LFZ56_RS02025, LFZ56_RS02590, LFZ56_RS01870, LFZ56_RS01940, LFZ56_RS04265, LFZ56_RS06515, LFZ56_RS02695, LFZ56_RS01930, LFZ56_RS02365, LFZ56_RS12835, LFZ56_RS02370, LFZ56_RS09065, LFZ56_RS19050, LFZ56_RS20525, LFZ56_RS01975, LFZ56_RS03290, LFZ56_RS01970, LFZ56_RS11570, LFZ56_RS05575, LFZ56_RS20540, LFZ56_RS01985, LFZ56_RS16215, LFZ56_RS20775, LFZ56_RS17245, LFZ56_RS02000, LFZ56_RS19375, LFZ56_RS00490, LFZ56_RS12020, LFZ56_RS19365, LFZ56_RS01865, LFZ56_RS01995, LFZ56_RS00820, LFZ56_RS02585, LFZ56_RS01955, LFZ56_RS12000, LFZ56_RS20530, LFZ56_RS01960, LFZ56_RS13810, LFZ56_RS00485, LFZ56_RS01910, LFZ56_RS12005, LFZ56_RS15455, LFZ56_RS12015, LFZ56_RS01925, LFZ56_RS01935, LFZ56_RS03280, LFZ56_RS02675, LFZ56_RS21960, LFZ56_RS03345, LFZ56_RS20520, LFZ56_RS05810, LFZ56_RS20515, LFZ56_RS05570, LFZ56_RS06850, LFZ56_RS02035

Subsystem: Exchange/demand reaction